Organism: Platysteira castanea. Proteins placed by automatic annotation (unreviewed entries).

Member: alpha-1,3-mannosyl-glycoprotein 2-beta-N-acetylglucosaminyltransferase (EC 2.4.1.101). Genes: Mgat1 (DYACAS_R15182, A0A7K5VMG1)
  N(4)-(alpha-D-Man-(1->3)-[alpha-D-Man-(1->3)-[alpha-D-Man-(1->6)]-alpha-D-Man-(1->6)]-beta-D-Man-(1->4)-beta-D-GlcNAc-(1->4)-beta-D-GlcNAc)-L-asparaginyl-[protein] (N-glucan mannose isomer 5A1,2) + UDP-N-acetyl-alpha-D-glucosamine = N(4)-{beta-D-GlcNAc-(1->2)-alpha-D-Man-(1->3)-[alpha-D-Man-(1->3)-[alpha-D-Man-(1->6)]-alpha-D-Man-(1->6)]-beta-D-Man-(1->4)-beta-D-GlcNAc-(1->4)-beta-D-GlcNAc}-L-asparaginyl-[protein] + UDP + H(+) [RHEA:11456]
Member: alpha-1,6-mannosyl-glycoprotein 2-beta-N-acetylglucosaminyltransferase (EC 2.4.1.143). Genes: Mgat2 (DYACAS_R15111, A0A7K5VU26)
  an N(4)-{beta-D-GlcNAc-(1->2)-alpha-D-Man-(1->3)-[alpha-D-Man-(1->6)]-beta-D-Man-(1->4)-beta-D-GlcNAc-(1->4)-beta-D-GlcNAc}-L-asparaginyl-[protein] + UDP-N-acetyl-alpha-D-glucosamine = N(4)-{beta-D-GlcNAc-(1->2)-alpha-D-Man-(1->3)-[beta-D-GlcNAc-(1->2)-alpha-D-Man-(1->6)]-beta-D-Man-(1->4)-beta-D-GlcNAc-(1->4)-beta-D-GlcNAc}-L-asparaginyl-[protein] + UDP + H(+) [RHEA:12941]
Member: glycoprotein 6-alpha-L-fucosyltransferase (EC 2.4.1.68). Genes: Fut8 (DYACAS_R13136, A0A7K5VLS6)
  N(4)-{beta-D-GlcNAc-(1->2)-alpha-D-Man-(1->3)-[beta-D-GlcNAc-(1->2)-alpha-D-Man-(1->6)]-beta-D-Man-(1->4)-beta-D-GlcNAc-(1->4)-beta-D-GlcNAc}-L-asparaginyl-[protein] + GDP-beta-L-fucose = an N(4)-{beta-D-GlcNAc-(1->2)-alpha-D-Man-(1->3)-[beta-D-GlcNAc-(1->2)-alpha-D-Man-(1->6)]-beta-D-Man-(1->4)-beta-D-GlcNAc-(1->4)-[alpha-L-Fuc-(1->6)]-beta-D-GlcNAc}-L-asparaginyl-[protein] + GDP + H(+) [RHEA:12985]
Member: UDP-N-acetylglucosamine--dolichyl-phosphate N-acetylglucosaminephosphotransferase (EC 2.7.8.15). Genes: Dpagt1 (DYACAS_R00442, A0A7K5UVA6)
  a di-trans,poly-cis-dolichyl phosphate + UDP-N-acetyl-alpha-D-glucosamine = an N-acetyl-alpha-D-glucosaminyl-diphospho-di-trans,poly-cis-dolichol + UMP [RHEA:13289]
Member: dolichyldiphosphatase (EC 3.6.1.43). Genes: Dolpp1 (DYACAS_R07662, A0A7K5VK64)
  a di-trans,poly-cis-dolichyl diphosphate + H2O = a di-trans,poly-cis-dolichyl phosphate + phosphate + H(+) [RHEA:14385]
Member: xylosylprotein 4-beta-galactosyltransferase (EC 2.4.1.133). Genes: B4galt7 (DYACAS_R05055, A0A7K5UVM1)
  3-O-(beta-D-xylosyl)-L-seryl-[protein] + UDP-alpha-D-galactose = 3-O-(beta-D-galactosyl-(1->4)-beta-D-xylosyl)-L-seryl-[protein] + UDP + H(+) [RHEA:15297]
Member: N-acetylgalactosaminide beta-1,3-galactosyltransferase (EC 2.4.1.122). Genes: C1galt1a (DYACAS_R05778, A0A7K5VC99), C1galt1 (DYACAS_R11648, A0A7K5VLE6)
  an N-acetyl-alpha-D-galactosaminyl derivative + UDP-alpha-D-galactose = a beta-D-galactosyl-(1->3)-N-acetyl-alpha-D-galactosaminyl derivative + UDP + H(+) [RHEA:15621]
Member: alpha-1,6-mannosyl-glycoprotein 6-beta-N-acetylglucosaminyltransferase (EC 2.4.1.155). Genes: Mgat5_1 (DYACAS_R10958, A0A7K5VIS2), Mgat5b (DYACAS_R14386, A0A7K5VM20)
  N(4)-{beta-D-GlcNAc-(1->2)-[beta-D-GlcNAc-(1->4)]-alpha-D-Man-(1->3)-[beta-D-GlcNAc-(1->2)-alpha-D-Man-(1->6)]-beta-D-Man-(1->4)-beta-D-GlcNAc-(1->4)-beta-D-GlcNAc}-L-asparaginyl-[protein] + UDP-N-acetyl-alpha-D-glucosamine = N(4)-{beta-D-GlcNAc-(1->2)-[beta-D-GlcNAc-(1->4)]-alpha-D-Man-(1->3)-[beta-D-GlcNAc-(1->2)-[beta-D-GlcNAc-(1->6)]-alpha-D-Man-(1->6)]-beta-D-Man-(1->4)-beta-D-GlcNAc-(1->4)-beta-D-GlcNAc}-L-asparaginyl-[protein] + UDP + H(+) [RHEA:16921]
Member: N-acetyllactosamine synthase (EC 2.4.1.90). Genes: B4galt1 (DYACAS_R10287, A0A7K5UZ76), B4galt2 (DYACAS_R12017, A0A7K5V2T6), B4galt4 (DYACAS_R13789, A0A7K5V8A5)
  N-acetyl-D-glucosamine + UDP-alpha-D-galactose = beta-D-galactosyl-(1->4)-N-acetyl-D-glucosamine + UDP + H(+) [RHEA:17745]
Member: dolichyl-phosphate beta-D-mannosyltransferase (EC 2.4.1.83). Genes: Dpm1 (DYACAS_R14305, A0A7K5V4E9)
  a di-trans,poly-cis-dolichyl phosphate + GDP-alpha-D-mannose = a di-trans,poly-cis-dolichyl beta-D-mannosyl phosphate + GDP [RHEA:21184]
Member: dolichyl-diphosphooligosaccharide--protein glycotransferase (EC 2.4.99.18). Genes: Stt3b (DYACAS_R09365, A0A7K5UXP0), Stt3a (DYACAS_R02291, A0A7K5V9B2)
  a di-trans,poly-cis-dolichyl diphosphooligosaccharide + L-asparaginyl-[protein] = N(4)-(oligosaccharide-(1->4)-N-acetyl-beta-D-glucosaminyl-(1->4)-N-acetyl-beta-D-glucosaminyl)-L-asparaginyl-[protein] + a di-trans,poly-cis-dolichyl diphosphate + H(+) [RHEA:22980]
Member: galactosylgalactosylxylosylprotein 3-beta-glucuronosyltransferase (EC 2.4.1.135). Genes: B3gat1_0 (DYACAS_R14456, A0A7K5UW10), B3gat2 (DYACAS_R11398, A0A7K5V7N1), B3gat1_1 (DYACAS_R01733, A0A7K5V830), B3gat1_2 (DYACAS_R12619, A0A7K5VL49)
  3-O-(beta-D-galactosyl-(1->3)-beta-D-galactosyl-(1->4)-beta-D-xylosyl)-L-seryl-[protein] + UDP-alpha-D-glucuronate = 3-O-(beta-D-GlcA-(1->3)-beta-D-Gal-(1->3)-beta-D-Gal-(1->4)-beta-D-Xyl)-L-seryl-[protein] + UDP + H(+) [RHEA:24168]
Member: GDP-Man:Man2GlcNAc2-PP-dolichol alpha-1,6-mannosyltransferase (EC 2.4.1.257); GDP-Man:Man1GlcNAc2-PP-dolichol alpha-1,3-mannosyltransferase (EC 2.4.1.132). Genes: Alg2 (DYACAS_R11768, A0A7K5VV10)
  an alpha-D-Man-(1->3)-beta-D-Man-(1->4)-beta-D-GlcNAc-(1->4)-alpha-D-GlcNAc-diphospho-di-trans,poly-cis-dolichol + GDP-alpha-D-mannose = an alpha-D-Man-(1->3)-[alpha-D-Man-(1->6)]-beta-D-Man-(1->4)-beta-D-GlcNAc-(1->4)-alpha-D-GlcNAc-diphospho-di-trans,poly-cis-dolichol + GDP + H(+) [RHEA:29519]
  a beta-D-Man-(1->4)-beta-D-GlcNAc-(1->4)-alpha-D-GlcNAc-diphospho-di-trans,poly-cis-dolichol + GDP-alpha-D-mannose = an alpha-D-Man-(1->3)-beta-D-Man-(1->4)-beta-D-GlcNAc-(1->4)-alpha-D-GlcNAc-diphospho-di-trans,poly-cis-dolichol + GDP + H(+) [RHEA:29515]
  a beta-D-Man-(1->4)-beta-D-GlcNAc-(1->4)-alpha-D-GlcNAc-diphospho-di-trans,poly-cis-dolichol + GDP-alpha-D-mannose = an alpha-D-Man-(1->6)-beta-D-Man-(1->4)-beta-D-GlcNAc-(1->4)-alpha-D-GlcNAc-diphospho-di-trans,poly-cis-dolichol + GDP + H(+) [RHEA:79023]
  an alpha-D-Man-(1->6)-beta-D-Man-(1->4)-beta-D-GlcNAc-(1->4)-alpha-D-GlcNAc-diphospho-di-trans,poly-cis-dolichol + GDP-alpha-D-mannose = an alpha-D-Man-(1->3)-[alpha-D-Man-(1->6)]-beta-D-Man-(1->4)-beta-D-GlcNAc-(1->4)-alpha-D-GlcNAc-diphospho-di-trans,poly-cis-dolichol + GDP + H(+) [RHEA:79027]
Member: GDP-Man:Man3GlcNAc2-PP-dolichol alpha-1,2-mannosyltransferase (EC 2.4.1.131). Genes: Alg11 (DYACAS_R14222, A0A7K5VC37)
  an alpha-D-Man-(1->3)-[alpha-D-Man-(1->6)]-beta-D-Man-(1->4)-beta-D-GlcNAc-(1->4)-alpha-D-GlcNAc-diphospho-di-trans,poly-cis-dolichol + 2 GDP-alpha-D-mannose = an alpha-D-Man-(1->2)-alpha-D-Man-(1->2)-alpha-D-Man-(1->3)-[alpha-D-Man-(1->6)]-beta-D-Man-(1->4)-beta-D-GlcNAc-(1->4)-alpha-D-GlcNAc-diphospho-di-trans,poly-cis-dolichol + 2 GDP + 2 H(+) [RHEA:29523]
Member: dolichyl-P-Man:Man7GlcNAc2-PP-dolichol alpha-1,6-mannosyltransferase (EC 2.4.1.260). Genes: Alg12 (DYACAS_R12037, A0A7K5VFK0)
  an alpha-D-Man-(1->2)-alpha-D-Man-(1->2)-alpha-D-Man-(1->3)-[alpha-D-Man-(1->2)-alpha-D-Man-(1->3)-alpha-D-Man-(1->6)]-beta-D-Man-(1->4)-beta-D-GlcNAc-(1->4)-alpha-D-GlcNAc-diphospho-di-trans,poly-cis-dolichol + a di-trans,poly-cis-dolichyl beta-D-mannosyl phosphate = an alpha-D-Man-(1->2)-alpha-D-Man-(1->2)-alpha-D-Man-(1->3)-[alpha-D-Man-(1->2)-alpha-D-Man-(1->3)-[alpha-D-Man-(1->6)]-alpha-D-Man-(1->6)]-beta-D-Man-(1->4)-beta-D-GlcNAc-(1->4)-alpha-D-GlcNAc-diphospho-di-trans,poly-cis-dolichol + a di-trans,poly-cis-dolichyl phosphate + H(+) [RHEA:29535]
Member: dolichyl-P-Glc:Man9GlcNAc2-PP-dolichol alpha-1,3-glucosyltransferase (EC 2.4.1.267). Genes: Alg6 (DYACAS_R03630, A0A7K5V3P4)
  an alpha-D-Man-(1->2)-alpha-D-Man-(1->2)-alpha-D-Man-(1->3)-[alpha-D-Man-(1->2)-alpha-D-Man-(1->3)-[alpha-D-Man-(1->2)-alpha-D-Man-(1->6)]-alpha-D-Man-(1->6)]-beta-D-Man-(1->4)-beta-D-GlcNAc-(1->4)-alpha-D-GlcNAc-diphospho-di-trans,poly-cis-dolichol + a di-trans,poly-cis-dolichyl beta-D-glucosyl phosphate = an alpha-D-Glc-(1->3)-alpha-D-Man-(1->2)-alpha-D-Man-(1->2)-alpha-D-Man-(1->3)-[alpha-D-Man-(1->2)-alpha-D-Man-(1->3)-[alpha-D-Man-(1->2)-alpha-D-Man-(1->6)]-alpha-D-Man-(1->6)]-beta-D-Man-(1->4)-beta-D-GlcNAc-(1->4)-alpha-D-GlcNAc-diphospho-di-trans,poly-cis-dolichol + a di-trans,poly-cis-dolichyl phosphate + H(+) [RHEA:30635]
Member: glucosylceramide beta-1,4-galactosyltransferase (EC 2.4.1.274). Genes: B4galt6 (DYACAS_R11602, A0A7K5V010), B4galt5 (DYACAS_R14304, A0A7K5V4G4)
  a beta-D-glucosyl-(1<->1')-N-acylsphing-4-enine + UDP-alpha-D-galactose = a beta-D-Gal-(1->4)-beta-D-Glc-(1<->1)-Cer(d18:1(4E)) + UDP + H(+) [RHEA:31495]
Member: protein O-mannose beta-1,4-N-acetylglucosaminyltransferase (EC 2.4.1.312). Genes: Pomgnt2 (DYACAS_R09360, A0A7K5V0L3)
  3-O-(alpha-D-mannosyl)-L-threonyl-[protein] + UDP-N-acetyl-alpha-D-glucosamine = 3-O-(N-acetyl-beta-D-glucosaminyl-(1->4)-alpha-D-mannosyl)-L-threonyl-[protein] + UDP + H(+) [RHEA:37663]
Member: polypeptide N-acetylgalactosaminyltransferase (EC 2.4.1.41). Genes: Galnt11 (DYACAS_R04635, A0A7K5UUZ1), Galnt16 (DYACAS_R02040, A0A7K5UZD6), Galnt14 (DYACAS_R13044, A0A7K5V1W4), Galnt6 (DYACAS_R06971, A0A7K5VCS0), Galnt7 (DYACAS_R14426, A0A7K5VJ23), Galnt2 (DYACAS_R00177, A0A7K5VK96), Galntl6 (DYACAS_R14423, A0A7K5VKC0), Galnt3 (DYACAS_R07449, A0A7K5VR47)
  L-threonyl-[protein] + UDP-N-acetyl-alpha-D-galactosamine = a 3-O-[N-acetyl-alpha-D-galactosaminyl]-L-threonyl-[protein] + UDP + H(+) [RHEA:52424]
  L-seryl-[protein] + UDP-N-acetyl-alpha-D-galactosamine = a 3-O-[N-acetyl-alpha-D-galactosaminyl]-L-seryl-[protein] + UDP + H(+) [RHEA:23956]
Member: ditrans,polycis-polyprenyl diphosphate synthase [(2E,6E)-farnesyl diphosphate specific] (EC 2.5.1.87). Genes: Nus1 (DYACAS_R03770, A0A7K5UVS1)
  n isopentenyl diphosphate + (2E,6E)-farnesyl diphosphate = a di-trans,poly-cis-polyprenyl diphosphate + n diphosphate [RHEA:53008]
Member: dolichyl-phosphate-mannose--protein mannosyltransferase (EC 2.4.1.109). Genes: Pomt1 (DYACAS_R12128, A0A7K5V8L0)
  a di-trans,poly-cis-dolichyl beta-D-mannosyl phosphate + L-threonyl-[protein] = 3-O-(alpha-D-mannosyl)-L-threonyl-[protein] + a di-trans,poly-cis-dolichyl phosphate + H(+) [RHEA:53396]
  a di-trans,poly-cis-dolichyl beta-D-mannosyl phosphate + L-seryl-[protein] = 3-O-(alpha-D-mannosyl)-L-seryl-[protein] + a di-trans,poly-cis-dolichyl phosphate + H(+) [RHEA:17377]
Member: D-ribitol-5-phosphate cytidylyltransferase (EC 2.7.7.40). Genes: Ispd (DYACAS_R04936, A0A7K5VM59)
  D-ribose 5-phosphate + CTP + H(+) = CDP-D-ribose + diphosphate [RHEA:53872]
  D-ribitol 5-phosphate + CTP + H(+) = CDP-L-ribitol + diphosphate [RHEA:12456]
  D-ribulose 5-phosphate + CTP + H(+) = CDP-D-ribulose + diphosphate [RHEA:53612]
Member. Genes: Pomgnt1 (DYACAS_R00048, A0A7K5V2P0)
  3-O-(alpha-D-mannosyl)-L-threonyl-[protein] + UDP-N-acetyl-alpha-D-glucosamine = 3-O-(N-acetyl-beta-D-glucosaminyl-(1->2)-alpha-D-mannosyl)-L-threonyl-[protein] + UDP + H(+) [RHEA:54128]
Member. Genes: Fut7 (DYACAS_R06671, A0A7K5VTJ1)
  an N-acetyl-alpha-neuraminyl-(2->3)-beta-D-galactosyl-(1->4)-N-acetyl-beta-D-glucosaminyl derivative + GDP-beta-L-fucose = an alpha-Neu5Ac-(2->3)-beta-D-Gal-(1->4)-[alpha-L-Fuc-(1->3)]-beta-D-GlcNAc derivative + GDP + H(+) [RHEA:56076]
Member: 4-galactosyl-N-acetylglucosaminide 3-alpha-L-fucosyltransferase (EC 2.4.1.152). Genes: Fut9 (DYACAS_R15170, A0A7K5V9F7)
  an N-acetyl-alpha-neuraminyl-(2->3)-beta-D-galactosyl-(1->4)-N-acetyl-beta-D-glucosaminyl derivative + GDP-beta-L-fucose = an alpha-Neu5Ac-(2->3)-beta-D-Gal-(1->4)-[alpha-L-Fuc-(1->3)]-beta-D-GlcNAc derivative + GDP + H(+) [RHEA:56076]
  a beta-D-galactosyl-(1->4)-N-acetyl-beta-D-glucosaminyl derivative + GDP-beta-L-fucose = a beta-D-galactosyl-(1->4)-[alpha-L-fucosyl-(1->3)]-N-acetyl-beta-D-glucosaminyl derivative + GDP + H(+) [RHEA:14257]
  a neolactoside nLc4Cer + GDP-beta-L-fucose = a neolactoside III(3)-alpha-Fuc-nLc4Cer + GDP + H(+) [RHEA:48376]
  an alpha-Neu5Ac-(2->3)-beta-D-Gal-(1->4)-beta-D-GlcNAc-(1->3)-beta-D-Gal-(1->4)-beta-D-GlcNAc derivative + GDP-beta-L-fucose = an alpha-Neu5Ac-(2->3)-beta-D-Gal-(1->4)-beta-D-GlcNAc-(1->3)-beta-D-Gal-(1->4)-[alpha-L-Fuc-(1->3)]-beta-D-GlcNAc derivative + GDP + H(+) [RHEA:68044]
  alpha-D-galactosyl-(1->3)-beta-D-galactosyl-(1->4)-N-acetyl-beta-D-glucosaminyl-(1->3)-beta-D-galactosyl-(1->4)-beta-D-glucosyl-(1<->1')-ceramide + GDP-beta-L-fucose = a neolactoside IV(3)-alpha-Gal,III(3)-alpha-Fuc-nLc4Cer + GDP + H(+) [RHEA:48380]
  beta-D-Gal-(1->4)-beta-D-GlcNAc-(1->3)-beta-D-Gal-(1->4)-D-Glc + GDP-beta-L-fucose = beta-D-Gal-(1->4)-[alpha-L-Fuc-(1->3)]-beta-D-GlcNAc-(1->3)-beta-D-Gal-(1->4)-D-Glc + GDP + H(+) [RHEA:77187]
  an alpha-L-Fuc-(1->2)-beta-D-Gal-(1->4)-beta-D-GlcNAc derivative + GDP-beta-L-fucose = an alpha-L-Fuc-(1->2)-beta-D-Gal-(1->4)-[alpha-L-Fuc-(1->3)]-beta-D-GlcNAc derivative + GDP + H(+) [RHEA:77191]
  alpha-N-glycoloylneuraminosyl-(2->3)-beta-D-galactosyl-(1->4)-N-acetyl-beta-D-glucosaminyl-(1->3)-beta-D-galactosyl-(1->4)-N-acetyl-beta-D-glucosaminyl-(1->3)-beta-D-galactosyl-(1->4)-beta-D-glucosyl-(1<->1')-ceramide + GDP-beta-L-fucose = alpha-N-glycoloylneuraminosyl-(2->3)-beta-D-galactosyl-(1->4)-N-acetyl-beta-D-glucosaminyl-(1->3)-beta-D-galactosyl-(1->4)-[alpha-L-fucosyl-(1->3)]-N-acetyl-beta-D-glucosaminyl-(1->3)-beta-D-galactosyl-(1->4)-beta-D-glucosyl-(1<->1')-ceramide + GDP + H(+) [RHEA:48388]
Member: 4-galactosyl-N-acetylglucosaminide 3-alpha-L-fucosyltransferase (EC 2.4.1.152). Genes: Fut4 (DYACAS_R10818, A0A7K5VPZ8)
  an N-acetyl-alpha-neuraminyl-(2->3)-beta-D-galactosyl-(1->4)-N-acetyl-beta-D-glucosaminyl derivative + GDP-beta-L-fucose = an alpha-Neu5Ac-(2->3)-beta-D-Gal-(1->4)-[alpha-L-Fuc-(1->3)]-beta-D-GlcNAc derivative + GDP + H(+) [RHEA:56076]
  a beta-D-galactosyl-(1->4)-N-acetyl-beta-D-glucosaminyl derivative + GDP-beta-L-fucose = a beta-D-galactosyl-(1->4)-[alpha-L-fucosyl-(1->3)]-N-acetyl-beta-D-glucosaminyl derivative + GDP + H(+) [RHEA:14257]
  an alpha-Neu5Ac-(2->3)-beta-D-Gal-(1->4)-beta-D-GlcNAc-(1->3)-beta-D-Gal-(1->4)-beta-D-GlcNAc derivative + GDP-beta-L-fucose = an alpha-Neu5Ac-(2->3)-beta-D-Gal-(1->4)-beta-D-GlcNAc-(1->3)-beta-D-Gal-(1->4)-[alpha-L-Fuc-(1->3)]-beta-D-GlcNAc derivative + GDP + H(+) [RHEA:68044]
  an alpha-Neu5Ac-(2->3)-beta-D-Gal-(1->4)-beta-D-GlcNAc6S derivative + GDP-beta-L-fucose = an alpha-Neu5Ac-(2->3)-beta-D-Gal-(1->4)-[alpha-L-Fuc-(1->3)]-beta-D-GlcNAc6S derivative + GDP + H(+) [RHEA:62004]
Member. Genes: Uggt1 (DYACAS_R06781, A0A7K5VRH0)
  N(4)-(alpha-D-Man-(1->2)-alpha-D-Man-(1->2)-alpha-D-Man-(1->3)-[alpha-D-Man-(1->2)-alpha-D-Man-(1->3)-[alpha-D-Man-(1->2)-alpha-D-Man-(1->6)]-alpha-D-Man-(1->6)]-beta-D-Man-(1->4)-beta-D-GlcNAc-(1->4)-beta-D-GlcNAc)-L-asparaginyl-[protein] (N-glucan mannose isomer 9A1,2,3B1,2,3) + UDP-alpha-D-glucose = N(4)-(alpha-D-Glc-(1->3)-alpha-D-Man-(1->2)-alpha-D-Man-(1->2)-alpha-D-Man-(1->3)-[alpha-D-Man-(1->2)-alpha-D-Man-(1->3)-[alpha-D-Man-(1->2)-alpha-D-Man-(1->6)]-alpha-D-Man-(1->6)]-beta-D-Man-(1->4)-beta-D-GlcNAc-(1->4)-beta-D-GlcNAc)-L-asparaginyl-[protein] + UDP + H(+) [RHEA:61304]
Member: peptide-O-fucosyltransferase (EC 2.4.1.221). Genes: Fut11 (DYACAS_R00142, A0A7K5UV05), Pofut1 (DYACAS_R05876, A0A7K5VMU3)
  L-seryl-[protein] + GDP-beta-L-fucose = 3-O-(alpha-L-fucosyl)-L-seryl-[protein] + GDP + H(+) [RHEA:63644]
  L-threonyl-[protein] + GDP-beta-L-fucose = 3-O-(alpha-L-fucosyl)-L-threonyl-[protein] + GDP + H(+) [RHEA:70491]
Member: peptide-O-fucosyltransferase (EC 2.4.1.221). Genes: Fut10 (DYACAS_R13391, A0A7K5URX6)
  L-threonyl-[protein] + GDP-beta-L-fucose = 3-O-(alpha-L-fucosyl)-L-threonyl-[protein] + GDP + H(+) [RHEA:70491]
  L-seryl-[protein] + GDP-beta-L-fucose = 3-O-(alpha-L-fucosyl)-L-seryl-[protein] + GDP + H(+) [RHEA:63644]
Member: polyprenal reductase (EC 1.3.1.94); 3-oxo-5alpha-steroid 4-dehydrogenase (NADP(+)) (EC 1.3.1.22). Genes: Srd5a3 (DYACAS_R07894, A0A7K5VJP1)
  a di-trans,poly-cis-dolichal + NADP(+) = a di-trans,poly-cis-polyprenal + NADPH + H(+) [RHEA:80727]
  17beta-hydroxy-5alpha-androstan-3-one + NADP(+) = testosterone + NADPH + H(+) [RHEA:50820]
  androst-4-ene-3,17-dione + NADPH + H(+) = 5alpha-androstan-3,17-dione + NADP(+) [RHEA:50816]
  a 3-oxo-5alpha-steroid + NADP(+) = a 3-oxo-Delta(4)-steroid + NADPH + H(+) [RHEA:54384]
Other members. Genes: Galnt9 (DYACAS_R04596, A0A7K5UVF2), Galnt1 (DYACAS_R05145, A0A7K5UVN0), Dpm2 (DYACAS_R02137, A0A7K5UWD4), Galnt4 (DYACAS_R15210, A0A7K5UWJ0), Dpm3 (DYACAS_R15083, A0A7K5UYJ9), Alg9 (DYACAS_R11027, A0A7K5V0F9), Pomt2 (DYACAS_R02073, A0A7K5V1I4), Rpn2 (DYACAS_R05293, A0A7K5V1Z0), Ostc (DYACAS_R08020, A0A7K5V236), Alg8 (DYACAS_R02422, A0A7K5V614), Ext1 (DYACAS_R07207, A0A7K5V6I4), B4galt3 (DYACAS_R01732, A0A7K5VAF9), Rpn1 (DYACAS_R01858, A0A7K5VCC8), Tmtc4 (DYACAS_R04753, A0A7K5VCU6), Tmtc2 (DYACAS_R11807, A0A7K5VFR5), Magt1 (DYACAS_R00084, A0A7K5VIT2), Galnt13 (DYACAS_R01169, A0A7K5VKJ4), Ogt (DYACAS_R11064, A0A7K5VLG5), Tusc3 (DYACAS_R07193, A0A7K5VPG3), Tmtc3 (DYACAS_R14854, A0A7K5VPV9), Galnt17 (DYACAS_R10060, A0A7K5VQ15), Ddost_1 (DYACAS_R15797, A0A7K5VSN4), Ddost_0 (DYACAS_R03231, A0A7K5VT55), Ext1c (DYACAS_R10763, A0A7K5VTW6)

Pathway: protein glycosylation (protein modification) in Platysteira castanea.
